Fructose and mannose metabolism - Citrobacter werkmanii
KEGG pathway cwe00051
Organism: Citrobacter werkmanii (Prokaryotes > Bacteria > Enterobacteria > Citrobacter)
Genes are placed on KEGG's reference pathway by orthology. The organism may not use every step.
Class: Metabolism > Carbohydrate metabolism

## GDP-Man biosynthesis, Fru-6P => GDP-Man (module M01000, complete in this genome)
Step 1: D-Fructose 6-phosphate <=> D-Mannose 6-phosphate. D-Mannose 6-phosphate <=> D-Fructose 6-phosphate (R00772, EC 5.3.1.8). Catalysed by mannose-6-phosphate isomerase: CO701_10855.
Step 2: D-Mannose 6-phosphate <=> D-Mannose 1-phosphate (R01818, EC 5.4.2.8). Catalysed by phosphomannomutase: CO701_07725.
Step 3: D-Mannose 1-phosphate => GDP-mannose. GTP + D-Mannose 1-phosphate <=> Diphosphate + GDP-mannose (R00885, EC 2.7.7.13). Catalysed by mannose-1-phosphate guanylyltransferase: CO701_07720.

## GDP-L-Fuc biosynthesis, GDP-Man => GDP-L-Fuc (module M01016, complete in this genome)
Step 1: GDP-mannose => GDP-4-dehydro-6-deoxy-D-mannose. GDP-mannose <=> GDP-4-dehydro-6-deoxy-D-mannose + H2O (R00888, EC 4.2.1.47). Catalysed by GDPmannose 4,6-dehydratase: gmd (CO701_07700).
Step 2: GDP-4-dehydro-6-deoxy-D-mannose => GDP-L-fucose. GDP-L-fucose + NADP+ <=> GDP-4-dehydro-6-deoxy-D-mannose + NADPH + H+ (R05692, EC 1.1.1.271). Catalysed by GDP-L-fucose synthase: CO701_07705.

## Further reactions
* D-Fructose => D-Fructose 6-phosphate. ATP + D-Fructose <=> ADP + D-Fructose 6-phosphate (R00760, EC 2.7.1.4). Catalysed by fructokinase: CO701_02215, CO701_16775.
* D-Fructose 6-phosphate => D-Fructose 1,6-bisphosphate. ATP + D-Fructose 6-phosphate <=> ADP + D-Fructose 1,6-bisphosphate (R00756, EC 2.7.1.11). Catalysed by 6-phosphofructokinase 1: pfkA (CO701_21130); 6-phosphofructokinase 2: CO701_11640.
* D-Fructose 1,6-bisphosphate => D-Fructose 6-phosphate. D-Fructose 1,6-bisphosphate + H2O <=> D-Fructose 6-phosphate + Orthophosphate (R00762, EC 3.1.3.11). Catalysed by fructose-1,6-bisphosphatase II: glpX (CO701_21085), glpX (CO701_02525); fructose-1,6-bisphosphatase I: CO701_19275.
* D-Fructose 1,6-bisphosphate <=> D-Glyceraldehyde 3-phosphate. D-Fructose 1,6-bisphosphate <=> Glycerone phosphate + D-Glyceraldehyde 3-phosphate (R01068, EC 4.1.2.13). Catalysed by fructose-bisphosphate aldolase, class II: CO701_22520, CO701_22525, CO701_02575, CO701_20175; fructose-bisphosphate aldolase, class I: CO701_07380.
* D-Glyceraldehyde 3-phosphate <=> Glycerone phosphate (R01015, EC 5.3.1.1). Catalysed by triosephosphate isomerase (TIM): CO701_21105.
* D-Fructose 1-phosphate <=> Glycerone phosphate + D-Glyceraldehyde (R02568, EC 4.1.2.13). Catalysed by fructose-bisphosphate aldolase, class II: CO701_22520, CO701_22525, CO701_02575, CO701_20175; fructose-bisphosphate aldolase, class I: CO701_07380.
* D-Fructose 1-phosphate => D-Fructose 1,6-bisphosphate. ATP + D-Fructose 1-phosphate <=> ADP + D-Fructose 1,6-bisphosphate (R13203, EC 2.7.1.56). Catalysed by 1-phosphofructokinase: CO701_07055.
* D-Fructose => D-Fructose 1-phosphate. Protein N(pi)-phospho-L-histidine + D-Fructose <=> Protein histidine + D-Fructose 1-phosphate (R03232, EC 2.7.1.202). Catalysed by fructose PTS system EIIA component: CO701_22505; fructose PTS system EIIB component: CO701_22510; fructose PTS system EIIBC or EIIC component: CO701_07060, CO701_22515.
* D-Mannose => D-Mannose 6-phosphate. Protein N(pi)-phospho-L-histidine + D-Mannose <=> Protein histidine + D-Mannose 6-phosphate (R02630, EC 2.7.1.191). Catalysed by mannose PTS system EIIAB component: CO701_08380; mannose PTS system EIIC component: CO701_08375; mannose PTS system EIID component: CO701_08370.
* L-Rhamnose <=> L-Rhamnulose (R02437, EC 5.3.1.14). Catalysed by L-rhamnose isomerase: rhaA (CO701_21200).
* L-Rhamnulose => L-Rhamnulose 1-phosphate. ATP + L-Rhamnulose <=> ADP + L-Rhamnulose 1-phosphate (R03014, EC 2.7.1.5). Catalysed by rhamnulokinase: CO701_21195.
* L-Rhamnulose 1-phosphate => (S)-Lactaldehyde + Glycerone phosphate. L-Rhamnulose 1-phosphate <=> Glycerone phosphate + (S)-Lactaldehyde (R02263, EC 4.1.2.19). Catalysed by rhamnulose-1-phosphate aldolase: CO701_21205.
* D-Sorbitol <=> D-Fructose. D-Sorbitol + NAD+ <=> D-Fructose + NADH + H+ (R00875, EC 1.1.1.14). Catalysed by L-iditol 2-dehydrogenase: CO701_11895.
* alpha-D-Glucose <=> D-Fructose (R00878, EC 5.3.1.5). Catalysed by xylose isomerase: xylA (CO701_22975).
* D-Sorbitol => Sorbitol 6-phosphate. Protein N(pi)-phospho-L-histidine + D-Sorbitol <=> Protein histidine + Sorbitol 6-phosphate (R05820, EC 2.7.1.198). Catalysed by glucitol/sorbitol PTS system EIIA component: CO701_03930; glucitol/sorbitol PTS system EIIB component: srlE (CO701_03935); glucitol/sorbitol PTS system EIIC component: srlA (CO701_03940).
* Sorbitol 6-phosphate <=> Sorbose 1-phosphate. Sorbitol 6-phosphate + NADP+ <=> Sorbose 1-phosphate + NADPH + H+ (R03234, EC 1.1.1.-). Catalysed by L-sorbose 1-phosphate reductase: CO701_02520.
* Sorbitol 6-phosphate <=> D-Fructose 6-phosphate. Sorbitol 6-phosphate + NAD+ <=> D-Fructose 6-phosphate + NADH + H+ (R07133, EC 1.1.1.140). Catalysed by sorbitol-6-phosphate 2-dehydrogenase: CO701_03925.
* L-Fucose <=> L-Fuculose (R03163, EC 5.3.1.25, 5.3.1.3). Catalysed by L-fucose/D-arabinose isomerase: fucI (CO701_03365).
* L-Fuculose => L-Fuculose 1-phosphate. ATP + L-Fuculose <=> ADP + L-Fuculose 1-phosphate (R03241, EC 2.7.1.51). Catalysed by L-fuculokinase: CO701_03360.
* L-Fuculose 1-phosphate => (S)-Lactaldehyde + Glycerone phosphate. L-Fuculose 1-phosphate <=> Glycerone phosphate + (S)-Lactaldehyde (R02262, EC 4.1.2.17). Catalysed by L-fuculose-phosphate aldolase: fucA (CO701_03395).
* D-Mannitol 1-phosphate <=> D-Fructose 6-phosphate. D-Mannitol 1-phosphate + NAD+ <=> D-Fructose 6-phosphate + NADH + H+ (R00758, EC 1.1.1.17). Catalysed by mannitol-1-phosphate 5-dehydrogenase: CO701_22815.
* D-Mannitol 1-phosphate <=> Mannitol. D-Mannitol 1-phosphate + H2O <=> Mannitol + Orthophosphate (R02167, EC 3.1.3.22). Catalysed by mannitol-1-/sugar-/sorbitol-6-phosphatase: CO701_06450; mannitol-1-/sugar-/sorbitol-6-/2-deoxyglucose-6-phosphatase: CO701_11655.
* Mannitol => D-Mannitol 1-phosphate. Protein N(pi)-phospho-L-histidine + Mannitol <=> Protein histidine + D-Mannitol 1-phosphate (R02704, EC 2.7.1.197). Catalysed by mannitol PTS system EIIA component: cmtB (CO701_02510); mannitol PTS system EIICBA or EIICB component: CO701_22820, CO701_02515.

## Compounds on the reference map, across all species
D-Fructose 6-phosphate; D-Fructose; GDP-mannose; Glycerone phosphate; D-Glyceraldehyde 3-phosphate; D-Mannose; (S)-Lactate; L-Sorbose; alpha-D-Glucose; D-Mannose 6-phosphate; GDP-L-fucose; D-Fructose 1,6-bisphosphate; Mannitol; (S)-Lactaldehyde; Mannan; L-Rhamnose; D-Glyceraldehyde; D-Mannose 1-phosphate; D-Mannitol 1-phosphate; beta-D-Fructose 2,6-bisphosphate; D-Sorbitol; L-Rhamnulose; GDP-D-mannuronate; L-Fucose; D-Fructose 1-phosphate; Sorbitol 6-phosphate; L-Fuculose 1-phosphate; L-Rhamnulose 1-phosphate; GDP-4-dehydro-6-deoxy-D-mannose; Fructan; D-Allose; L-Fuconate; L-Fuculose; (Alginate)n; L-Rhamnonate; L-Rhamnofuranose; 1,4-beta-D-Mannan; Sorbose 1-phosphate; D-Allose 6-phosphate; GDP-6-deoxy-D-talose; L-Fucose 1-phosphate; L-Rhamnono-1,4-lactone; GDP-6-deoxy-D-mannose; beta-D-Fructose 2-phosphate; 2-Dehydro-3-deoxy-L-fuconate; 2-Dehydro-3-deoxy-L-rhamnonate; (beta-D-Mannuronate)n; Oligouronide with 4-deoxy-alpha-L-erythro-hex-4-enopyranuronosyl group; ADP-mannose; 2-(alpha-D-Mannosyl)-3-phosphoglycerate; 2-O-(alpha-D-Mannosyl)-D-glycerate; L-Fucono-1,5-lactone; D-Allulose 6-phosphate; 2,4-Diketo-3-deoxy-L-fuconate; beta-L-Fucopyranose

## Modules complete in this genome
* GDP-L-Fuc biosynthesis, GDP-Man => GDP-L-Fuc (M01016)
* GDP-Man biosynthesis, Fru-6P => GDP-Man (M01000)

## Related pathways
* Glycolysis / Gluconeogenesis; Galactose metabolism; Ascorbate and aldarate metabolism; Amino sugar and nucleotide sugar metabolism; Pyruvate metabolism
